GMP biosynthesis in Armadillidium nasatum

Class: Purine metabolism. Proteins placed by automatic annotation (unreviewed entries).

Other members. Genes: GMPS (Anas_09253, A0A5N5SXI2)
